EMBL GEMs Lactobacillus harbinensis DSM 16991: genome-scale metabolic model of Lactobacillus harbinensis DSM 16991
Built automatically with CarveMe from the RefSeq genome (Machado et al. 2018, PMID 30192979).

The model has 1157 reactions, 866 metabolites and 497 genes. Metabolites by compartment: cytosol 608, extracellular space 146, periplasm 112.
The model file names no subsystems; reactions are grouped by the subsystem or pathway that their identifiers have in BiGG, VMH, KEGG or MetaCyc, so a group may be only a fragment of its pathway.

Subsystems (reactions, genes):
- Exchange and demand reactions: 145, 0
- Cell Envelope Biosynthesis: 99, 27
- Transport: 82, 83
- Nucleotide Salvage Pathway: 81, 40
- Glycerophospholipid metabolism: 81, 15
- Alternate Carbon Metabolism: 77, 65
- Transport, Inner Membrane: 64, 29
- Cofactor and Prosthetic Group Biosynthesis: 58, 40
- Transport, extracellular: 37, 17
- Transport, Outer Membrane Porin: 33, 1
- Inorganic Ion Transport and Metabolism: 29, 12
- Purine and Pyrimidine Biosynthesis: 24, 23
- Methionine Metabolism: 21, 10
- Glycolysis / Gluconeogenesis: 17, 27
- Oxidative Phosphorylation: 14, 11
- Lipopolysaccharide Biosynthesis / Recycling: 14, 2
- Nucleotides and nucleic acids: 12, 7
- Membrane Lipid Metabolism: 12, 9
- Carbohydrates and related molecules: 11, 11
- Murein Recycling: 10, 2
- Folate Metabolism: 10, 6
- Pentose phosphate pathway: 10, 10
- Pyruvate metabolism: 9, 9
- Tyrosine, Tryptophan, and Phenylalanine Metabolism: 9, 6
- Membrane Metabolism: 9, 0
- Arginine and proline metabolism: 8, 7
- Glycine and Serine Metabolism: 8, 8
- Valine, leucine, and isoleucine metabolism: 7, 2
- Threonine and Lysine Metabolism: 7, 9
- Reactions with no subsystem: 7, 5
- Transport, Outer Membrane: 6, 1
- Sterol Biosynthesis: 6, 3
- Butanoate metabolism: 5, 2
- Nucleotide Metabolism: 5, 3
- Alanine and Aspartate Metabolism: 5, 7
- Cysteine Metabolism: 5, 6
- Citric Acid Cycle: 5, 4
- Tyrosine metabolism: 4, 1
- Methylglyoxal Metabolism: 4, 9
- Aromatic Compound degradation: 4, 1
- Starch and sucrose metabolism: 4, 4
- Fatty Acid Metabolism: 4, 0
- Galactose metabolism: 4, 3
- Vitamins and Cofactor Biosynthesis: 4, 2
- Anaplerotic Reactions: 4, 5
- Amino acids and related molecules: 4, 2
- 4 hydroxyphenylacetate catabolism: 3, 1
- Amino Acid Metabolism: 3, 1
- Membrane bioenergetics: 3, 4
- Fatty acid activation: 3, 1
- Energy Metabolism: 3, 0
- Glyoxylate Metabolism: 3, 2
- Glycine, serine, alanine, and threonine metabolism: 3, 2
- Pyrimidine metabolism: 3, 2
- Murein Biosynthesis: 3, 4
- PHAs Metabolism: 2, 1
- Glycerolipid metabolism: 2, 3
- Sulfur metabolism: 2, 0
- Purine metabolism: 2, 1
- Folate biosynthesis: 2, 0
- Polyprenyl Metabolism: 2, 1
- Glucan Metabolism: 2, 1
- Histidine metabolism: 2, 2
- Biomass and maintenance functions: 2, 4
- Respiration: 2, 2
- Benzoate degradation: 1, 1
- Carbohydrate Metabolism: 1, 1
- Pyruvate Met: 1, 1
- Nucleotides: 1, 1
- Purine metabolism (De novo): 1, 2
- ATP-driven transport: 1, 3
- Alternate Carbon and Nitrogen source, Amines and Polyamines Metabolism: 1, 0
- Phenylacetyl-CoA pathway: 1, 0
- Tetrahydrobiopterin: 1, 1
- Fatty Acid Degradation: 1, 1
- Fatty acid synthesis: 1, 0
- Phosphate and sulfur: 1, 0
- Glutamate metabolism: 1, 1
- Calvin cycle/Pentose phosphate pathway: 1, 0
- Glutathione metabolism: 1, 1
- Laminarine Metabolism: 1, 1
- Inositol phosphate metabolism: 1, 0
- Nicotinate and nicotinamide metabolism: 1, 2
- Phenylalanine metabolism: 1, 0
- Homogentisate Pathway: 1, 0
- NAD Metabolism: 1, 1
- Propanoate metabolism: 1, 0
- Pyridoxine Metabolism: 1, 0
- Raffinose Metabolism: 1, 2
- Alternate Carbon source: 1, 1
- Fructose and mannose metabolism: 1, 1
- Secondary transporters: 1, 1
- Alanine, aspartate and glutamate metabolism: 1, 0
- Cofactor and Prosthetic Group Metabolism: 1, 2
- Thiamine metabolism: 1, 0
- Tryptophan metabolism: 1, 2
- Aminosugar metabolism: 1, 1

Biomass reaction Biomass reaction: 0.000215957 10-Formyltetrahydrofolate + 0.497466 L-Alanine + 0.000215957 S-Adenosyl-L-methionine + 0.286451 L-Arginine + 0.233442 L-Asparagine + 0.233442 L-Aspartate + 52.4155 ATP + 0.00504062 Calcium + 0.00504062 Chloride + 0.000557809 Coenzyme A + 9.68419e-05 Co2+ + 0.129292 CTP + 0.000686609 Cu2+ + 0.0886878 L-Cysteine + 0.0253397 DATP + 0.0261638 DCTP + 0.0261638 DGTP + 0.0253397 DTTP + 0.000215957 Flavin adenine dinucleotide oxidized + 0.00650293 Fe2+ + 0.00756142 Fe3+ + 0.254849 L-Glutamine + 0.254849 L-Glutamate + 0.59329 Glycine + 0.208303 GTP + 47.0666 H2O + 0.0917461 L-Histidine + 0.281354 L-Isoleucine + 0.189029 Potassium + 0.436303 L-Leucine + 0.332324 L-Lysine + 0.148832 L-Methionine + 0.00840103 Magnesium + 0.000215957 5,10-Methylenetetrahydrofolate + 0.000669178 Mn2+ + 9.68419e-05 Menaquinol 8 + 0.00177318 Nicotinamide adenine dinucleotide + 0.000432883 Nicotinamide adenine dinucleotide phosphate + 0.179414 L-Phenylalanine + 0.214074 L-Proline + 0.000215957 Pyridoxal 5'-phosphate + 0.000215957 Riboflavin + 0.208977 L-Serine + 0.004201 Sulfate + 0.000215957 5,6,7,8-Tetrahydrofolate + 0.000215957 Thiamine diphosphate + 0.245675 L-Threonine + 0.0550478 L-Tryptophan + 0.133541 L-Tyrosine + 0.0968419 Undecaprenyl-diphospho-N-acetylmuramoyl-(N-acetylglucosamine)-L-ala-D-glu-meso-2,6-diaminopimeloyl-D-ala-D-ala + 0.139553 UTP + 0.409798 L-Valine + 0.000330231 Zinc => 52.2462 ADP + 52.2462 H+ + 52.242 Phosphate + 0.749462 Diphosphate